Ribosome 50S subunit in Eubacterium siraeum DSM 15702

Genome GCA_025150425.1 (Clostridia); 32 of 33 orthologous groups present.

- RplA, Ribosomal protein L1 (COG0081): NQ549_07245 (UWP24340.1, 230 aa)
- RplB, Ribosomal protein L2 (COG0090): NQ549_11370 (UWP25108.1, 277 aa)
- RplC, Ribosomal protein L3 (COG0087): NQ549_11385 (UWP25111.1, 211 aa)
- RplD, Ribosomal protein L4 (COG0088): NQ549_11380 (UWP25110.1, 206 aa)
- RplE, Ribosomal protein L5 (COG0094): NQ549_11325 (UWP25099.1, 179 aa)
- RplF, Ribosomal protein L6P/L9E (COG0097): NQ549_11310 (UWP25096.1, 181 aa)
- RplI, Ribosomal protein L9 (COG0359): NQ549_03610 (UWP25945.1, 148 aa)
- RplJ, Ribosomal protein L10 (COG0244): NQ549_01805 (UWP25598.1, 169 aa)
- RplK, Ribosomal protein L11 (COG0080): NQ549_07250 (UWP24341.1, 141 aa)
- RplL, Ribosomal protein L7/L12 (COG0222): NQ549_01810 (UWP25599.1, 124 aa)
- RplM, Ribosomal protein L13 (COG0102): NQ549_05535 (UWP26307.1, 142 aa)
- RplN, Ribosomal protein L14 (COG0093): NQ549_11335 (UWP25101.1, 122 aa)
- RplO, Ribosomal protein L15 (COG0200): NQ549_11290 (UWP25092.1, 147 aa)
- RplP, Ribosomal protein L16/L10AE (COG0197): NQ549_11350 (UWP25104.1, 140 aa)
- RplQ, Ribosomal protein L17 (COG0203): NQ549_11235 (UWP25081.1, 113 aa)
- RplR, Ribosomal protein L18 (COG0256): NQ549_11305 (UWP25095.1, 119 aa)
- RplS, Ribosomal protein L19 (COG0335): NQ549_06830 (UWP24261.1, 113 aa)
- RplT, Ribosomal protein L20 (COG0292): NQ549_03215 (UWP25873.1, 117 aa)
- RplU, Ribosomal protein L21 (COG0261): NQ549_07305 (UWP24352.1, 101 aa)
- RplV, Ribosomal protein L22 (COG0091): NQ549_11360 (UWP25106.1, 111 aa)
- RplW, Ribosomal protein L23 (COG0089): NQ549_11375 (UWP25109.1, 99 aa)
- RplX, Ribosomal protein L24 (COG0198): NQ549_11330 (UWP25100.1, 104 aa)
- RpmA, Ribosomal protein L27 (COG0211): NQ549_07315 (UWP24354.1, 92 aa)
- RpmB, Ribosomal protein L28 (COG0227): NQ549_07390 (UWP24369.1, 62 aa)
- RpmC, Ribosomal protein L29 (COG0255): NQ549_11345 (UWP25103.1, 67 aa)
- RpmD, Ribosomal protein L30/L7E (COG1841): NQ549_11295 (UWP25093.1, 58 aa)
- RpmE, Ribosomal protein L31 (COG0254): NQ549_01895 (UWP25616.1, 67 aa)
- RpmF, Ribosomal protein L32 (COG0333): NQ549_07755 (UWP24438.1, 61 aa)
- RpmG, Ribosomal protein L33 (COG0267): NQ549_07265 (UWP24344.1, 49 aa)
- RpmH, Ribosomal protein L34 (COG0230): NQ549_08835 (UWP24626.1, 44 aa)
- RpmI, Ribosomal protein L35 (COG0291): NQ549_03210 (UWP25872.1, 68 aa)
- RpmJ, Ribosomal protein L36 (COG0257): NQ549_11260 (UWP25086.1, 37 aa)
Not found in this genome: RplY (COG1825)
